Lipoprotein biosynthesis (N-acyl transfer) in Streptomyces cadmiisoli

Class: Protein modification. Proteins placed by automatic annotation (unreviewed entries).

Member: apolipoprotein N-acyltransferase (EC 2.3.1.269). Genes: lnt (DN051_32155, A0A2Z4J718), lnt (DN051_33800, A0A2Z4J7I1)
  N-terminal S-1,2-diacyl-sn-glyceryl-L-cysteinyl-[lipoprotein] + a glycerophospholipid = N-acyl-S-1,2-diacyl-sn-glyceryl-L-cysteinyl-[lipoprotein] + a 2-acyl-sn-glycero-3-phospholipid + H(+) [RHEA:48228]
